Protein biosynthesis > ribosome biogenesis > rRNA biosynthesis > rRNA transcription
Eragrostis curvula, MapMan bin assignment (PLAZA 5.0)

Identifier: 17.1.1.1
Parent bin: Protein biosynthesis > ribosome biogenesis > rRNA biosynthesis
Child terms with annotated genes: Protein biosynthesis > ribosome biogenesis > rRNA biosynthesis > rRNA transcription > rDNA chromatin transcription factor (NCL) (1); Protein biosynthesis > ribosome biogenesis > rRNA biosynthesis > rRNA transcription > rDNA transcriptional regulator (NOF1) (2); Protein biosynthesis > ribosome biogenesis > rRNA biosynthesis > rRNA transcription > rDNA transcriptional regulator (MAS2) (1)

Protein biosynthesis > ribosome biogenesis > rRNA biosynthesis > rRNA transcription > rDNA chromatin transcription factor (NCL) (1):
EJB05_22040

Protein biosynthesis > ribosome biogenesis > rRNA biosynthesis > rRNA transcription > rDNA transcriptional regulator (NOF1) (2):
EJB05_34699 EJB05_34709

Protein biosynthesis > ribosome biogenesis > rRNA biosynthesis > rRNA transcription > rDNA transcriptional regulator (MAS2) (1):
EJB05_53753
